Organism: Chlamydomonas reinhardtii
Source: MapMan bin assignment (MapMan 3, JGI v5.5)

Genes assigned to this bin (1):
- CHLRE_11g479750v5 (uncharacterized protein)

MapMan bin: protein > targeting > secretory pathway > unspecified;protein > targeting > chloroplast
Parent bin: protein > targeting > secretory pathway > unspecified;protein > targeting
